One subsystem of AGORA2 Bacillus pseudomycoides 219298, a genome-scale metabolic model of Bacillus pseudomycoides 219298, version 2.01: 11 reactions and 8 genes.

1. DCMP Deaminase, EC 3.5.4.12
   dCMP + Water + proton ⇌ dUMP + Ammonium  (cytosol)
   Genes: Bacillus_pseudomycoides_219298__.RAST.CDS.1500

2. 5-Nucleotidase (dUMP), EC 3.1.3.5, 3.1.3.89
   dUMP + Water → Deoxyuridine + hydrogenphosphate  (cytosol)
   Genes: Bacillus_pseudomycoides_219298__.RAST.CDS.1264 or Bacillus_pseudomycoides_219298__.RAST.CDS.4150

3. DUTP Diphosphatase, EC 3.6.1.-, 3.6.1.23, 3.6.1.9
   dUTP + Water → dUMP + proton + Diphosphate  (cytosol)
   Genes: Bacillus_pseudomycoides_219298__.RAST.CDS.4988

4. 5-Nucleotidase (UMP), EC 3.1.3.5
   Water + UMP → hydrogenphosphate + Uridine  (cytosol)
   Genes: Bacillus_pseudomycoides_219298__.RAST.CDS.1264 or Bacillus_pseudomycoides_219298__.RAST.CDS.4150

5. Pyrimidine-Nucleoside Phosphorylase (Uracil), EC 2.4.2.2, 2.4.2.3
   hydrogenphosphate + Uridine ⇌ alpha-D-Ribose 1-phosphate + uracil  (cytosol)
   Genes: Bacillus_pseudomycoides_219298__.RAST.CDS.4522 or Bacillus_pseudomycoides_219298__.RAST.CDS.1248

6. pyrimidine nucleoside phosphorylase cytosine, EC 2.4.2.2
   cytosine + alpha-D-Ribose 1-phosphate ⇌ Cytidine + hydrogenphosphate  (cytosol)
   Genes: Bacillus_pseudomycoides_219298__.RAST.CDS.1248 or Bacillus_pseudomycoides_219298__.RAST.CDS.4522

7. Cytidine Deaminase, EC 3.5.4.5
   Cytidine + Water + proton → Ammonium + Uridine  (cytosol)
   Genes: Bacillus_pseudomycoides_219298__.RAST.CDS.4523 or Bacillus_pseudomycoides_219298__.RAST.CDS.1473

8. 5-Nucleotidase (dCMP), EC 3.1.3.5, 3.1.3.89
   dCMP + Water → Deoxycytidine + hydrogenphosphate  (cytosol)
   Genes: Bacillus_pseudomycoides_219298__.RAST.CDS.1264 or Bacillus_pseudomycoides_219298__.RAST.CDS.4150

9. Deoxycytidine Deaminase, EC 3.5.4.5
   Deoxycytidine + Water + proton → Deoxyuridine + Ammonium  (cytosol)
   Genes: Bacillus_pseudomycoides_219298__.RAST.CDS.1473 or Bacillus_pseudomycoides_219298__.RAST.CDS.4523

10. 5-Nucleotidase (CMP), EC 3.1.3.5, 3.1.3.91
   CMP + Water → Cytidine + hydrogenphosphate  (cytosol)
   Genes: Bacillus_pseudomycoides_219298__.RAST.CDS.1264 or Bacillus_pseudomycoides_219298__.RAST.CDS.4150

11. 5-Nucleotidase (dTMP), EC 3.1.3.35, 3.1.3.5, 3.1.3.89
   dTMP + Water → hydrogenphosphate + Thymidine  (cytosol)
   Genes: Bacillus_pseudomycoides_219298__.RAST.CDS.4150 or Bacillus_pseudomycoides_219298__.RAST.CDS.1264

Genes: Bacillus_pseudomycoides_219298__.RAST.CDS.4523, Bacillus_pseudomycoides_219298__.RAST.CDS.1473, Bacillus_pseudomycoides_219298__.RAST.CDS.1500, Bacillus_pseudomycoides_219298__.RAST.CDS.4988, Bacillus_pseudomycoides_219298__.RAST.CDS.1264, Bacillus_pseudomycoides_219298__.RAST.CDS.4150, Bacillus_pseudomycoides_219298__.RAST.CDS.1248, Bacillus_pseudomycoides_219298__.RAST.CDS.4522

Subsystem: Pyrimidine catabolism